Organism: Chenopodium quinoa
Source: MapMan bin assignment (MapMan store resource 546)

Genes assigned to this bin (9):
aur62026974-ra, aur62006188-ra, aur62026934-ra, aur62041575-ra, aur62006189-ra, aur62043274-ra, aur62028516-ra, aur62044463-ra, aur62026935-ra

MapMan bin: Photosynthesis > carbon dioxide-bicarbonate interconversion > alpha-type carbonic anhydrase
Identifier: 1.5.1
Parent bin: Photosynthesis > carbon dioxide-bicarbonate interconversion
